N-acetylneuraminate degradation in Peptostreptococcus russellii

Class: Amino-sugar metabolism. Proteins placed by automatic annotation (unreviewed entries).

Sub-pathway: D-fructose 6-phosphate from N-acetylneuraminate
Step 1 of 5: N-acetylneuraminate lyase (EC 4.1.3.3). Genes: nanA (SAMN05216454_12511, A0A1H8K945)
  aceneuramate = aldehydo-N-acetyl-D-mannosamine + pyruvate [RHEA:23296]
Step 3 of 5: N-acylglucosamine-6-phosphate 2-epimerase (EC 5.1.3.9). Genes: nanE (SAMN05216454_1258, A0A1H8K8R8)
  an N-acyl-D-glucosamine 6-phosphate = an N-acyl-D-mannosamine 6-phosphate [RHEA:23932]
Step 5 of 5: glucosamine-6-phosphate deaminase (EC 3.5.99.6). Genes: nagB (SAMN05216454_10748, A0A1H8I5B6), nagB (UF10_02795, A0A2P7Q0U4)
  alpha-D-glucosamine 6-phosphate + H2O = beta-D-fructose 6-phosphate + NH4(+) [RHEA:12172]
